Organism: Triticum turgidum
Source: MapMan bin assignment (PLAZA 5.0)

Genes assigned to this bin (6):
TRITD2Av1G084310, TRITD2Bv1G089520, TRITD1Av1G174950, TRITD1Bv1G160820, TRITD6Bv1G013160, TRITD6Av1G008080

MapMan bin: Nutrient uptake > metal homeostasis > iron > regulation > signal transduction factor (PRI1)
Identifier: 25.4.2.1.2
Parent bin: Nutrient uptake > metal homeostasis > iron > regulation
